One subsystem of EMBL GEMs Marinobacterium litorale DSM 23545, a genome-scale metabolic model of Marinobacterium litorale DSM 23545: 5 reactions and 10 genes.
The model file names no subsystems; reactions are grouped by the subsystem or pathway that their identifiers have in BiGG, VMH, KEGG or MetaCyc, so a group may be only a fragment of its pathway.

reaction | equation | compartment | EC | gene rule | PMID
Glutaminase | L-Glutamine + H2O -> L-Glutamate + Ammonium | periplasm | 6.3.5.5 | WP_027853530.1 | -
Glutamine synthetase | ATP + L-Glutamate + Ammonium -> ADP + L-Glutamine + H+ + Phosphate | cytosol | 6.3.1.2 | WP_027854601.1 or WP_027855177.1 or WP_051299195.1 | -
Glutaminase | L-Glutamine + H2O -> L-Glutamate + Ammonium | cytosol | 6.3.5.5 | WP_036232248.1 | -
Glutamate dehydrogenase  NAD | L-Glutamate + H2O + Nicotinamide adenine dinucleotide -> 2-Oxoglutarate + H+ + Nicotinamide adenine dinucleotide - reduced + Ammonium | cytosol | 1.4.1.4 | WP_027852510.1 | -
Glutamate synthase (NADPH) | 2-Oxoglutarate + L-Glutamine + H+ + Nicotinamide adenine dinucleotide phosphate - reduced -> 2 L-Glutamate + Nicotinamide adenine dinucleotide phosphate | cytosol | 1.4.1.13 | (WP_027853761.1 and WP_027853762.1) or (WP_027853816.1 and WP_027855174.1) | -

Genes: WP_027854601.1, WP_027855177.1, WP_051299195.1, WP_027852510.1, WP_036232248.1, WP_027853530.1, WP_027853761.1, WP_027853762.1, WP_027853816.1, WP_027855174.1

Subsystem: Glutamate metabolism